A KEGG organism pathway
Organism: Wallemia ichthyophaga (Eukaryotes > Fungi > Basidiomycetes > Wallemiomycetes)
Projected from a reference pathway through KEGG orthologs, so not all of it need apply to this organism.

Reactions
* L-Kynurenine => 3-Hydroxy-L-kynurenine. L-Kynurenine + Oxygen + NADPH + H+ <=> 3-Hydroxy-L-kynurenine + NADP+ + H2O (R01960, EC 1.14.13.9). Catalysed by kynurenine 3-monooxygenase: J056_002691.
* 3-Hydroxy-L-kynurenine => 3-Hydroxyanthranilate. 3-Hydroxy-L-kynurenine + H2O <=> 3-Hydroxyanthranilate + L-Alanine (R02668, EC 3.7.1.3). Catalysed by kynureninase: J056_003138.
* 3-Hydroxyanthranilate => 2-Amino-3-carboxymuconate semialdehyde. 3-Hydroxyanthranilate + Oxygen <=> 2-Amino-3-carboxymuconate semialdehyde (R02665, EC 1.13.11.6). Catalysed by 3-hydroxyanthranilate 3,4-dioxygenase: J056_002925.
* 5-Hydroxy-L-tryptophan => Serotonin. 5-Hydroxy-L-tryptophan <=> Serotonin + CO2 (R02701, EC 4.1.1.28). Catalysed by aromatic-L-amino-acid/L-tryptophan decarboxylase: J056_000612.
* L-Tryptophan => Tryptamine. L-Tryptophan <=> Tryptamine + CO2 (R00685, EC 4.1.1.105, 4.1.1.28). Catalysed by aromatic-L-amino-acid/L-tryptophan decarboxylase: J056_000612.
* 3-Hydroxyanthranilate => Cinnavalininate. 2 3-Hydroxyanthranilate + 4 Oxygen <=> Cinnavalininate + 2 Superoxide + 2 Hydrogen peroxide + 2 H+ (R02670, EC 1.11.1.6). Catalysed by catalase: J056_003014.
* Indole-3-acetaldehyde => Indole-3-acetate. Indole-3-acetaldehyde + NAD+ + H2O <=> Indole-3-acetate + NADH + H+ (R02678, EC 1.2.1.3). Catalysed by aldehyde dehydrogenase (NAD+): J056_000206, J056_000253, J056_001597.
* L-Tryptophan => Indolepyruvate. L-Tryptophan + 2-Oxoglutarate <=> Indolepyruvate + L-Glutamate (R00684, EC 2.6.1.27). Catalysed by tryptophan aminotransferase: J056_001316.
* L-Formylkynurenine => Formylanthranilate. L-Formylkynurenine + H2O <=> Formylanthranilate + L-Alanine (R03936, EC 3.7.1.3). Catalysed by kynureninase: J056_003138.
* L-Kynurenine => Anthranilate. L-Kynurenine + H2O <=> Anthranilate + L-Alanine (R00987, EC 3.7.1.3). Catalysed by kynureninase: J056_003138.
* L-Kynurenine => 4-(2-Aminophenyl)-2,4-dioxobutanoate. L-Kynurenine + 2-Oxoglutarate <=> 4-(2-Aminophenyl)-2,4-dioxobutanoate + L-Glutamate (R01956, EC 2.6.1.7). Catalysed by kynurenine aminotransferase: J056_002546.
* 3-Hydroxy-L-kynurenine => 4-(2-Amino-3-hydroxyphenyl)-2,4-dioxobutanoate. 3-Hydroxy-L-kynurenine + 2-Oxoglutarate <=> 4-(2-Amino-3-hydroxyphenyl)-2,4-dioxobutanoate + L-Glutamate (R04171, EC 2.6.1.7). Catalysed by kynurenine aminotransferase: J056_002546.
* 2-Oxoadipate => Glutaryl-CoA. 2-Oxoadipate + CoA + NAD+ <=> Glutaryl-CoA + CO2 + NADH + H+ (R01933, EC 1.2.1.-). Catalysed by dihydrolipoyl dehydrogenase: J056_001853; 2-oxoglutarate dehydrogenase E2 component (dihydrolipoamide succinyltransferase): J056_003637.
* Glutaryl-CoA => Crotonoyl-CoA. Glutaryl-CoA + Electron-transferring flavoprotein <=> Crotonoyl-CoA + Reduced electron-transferring flavoprotein + CO2 (R02488, EC 1.3.8.6). Catalysed by glutaryl-CoA dehydrogenase: J056_003055.
* (S)-3-Hydroxybutanoyl-CoA => Acetoacetyl-CoA. (S)-3-Hydroxybutanoyl-CoA + NAD+ <=> Acetoacetyl-CoA + NADH + H+ (R01975, EC 1.1.1.35). Catalysed by 3-hydroxyacyl-CoA dehydrogenase: J056_002981.
* Acetoacetyl-CoA => Acetyl-CoA. 2 Acetyl-CoA <=> CoA + Acetoacetyl-CoA (R00238, EC 2.3.1.9). Catalysed by acetyl-CoA C-acetyltransferase: J056_000234.
* 5-Hydroxy-L-tryptophan => 5-Hydroxyindolepyruvate. 5-Hydroxy-L-tryptophan + 2-Oxoglutarate <=> 5-Hydroxyindolepyruvate + L-Glutamate (R02700, EC 2.6.1.27). Catalysed by tryptophan aminotransferase: J056_001316.
* 5-Hydroxykynurenine => 5-Hydroxykynurenamine. 5-Hydroxykynurenamine + CO2 <=> 5-Hydroxykynurenine (R04909, EC 4.1.1.28). Catalysed by aromatic-L-amino-acid/L-tryptophan decarboxylase: J056_000612.
* 5-Hydroxyindoleacetaldehyde => 5-Hydroxyindoleacetate. 5-Hydroxyindoleacetaldehyde + NAD+ + H2O <=> 5-Hydroxyindoleacetate + H+ + NADH (R04903, EC 1.2.1.3). Catalysed by aldehyde dehydrogenase (NAD+): J056_000206, J056_000253, J056_001597.

The pathway described above: Tryptophan metabolism - Wallemia ichthyophaga
KEGG pathway wic00380
Class: Metabolism > Amino acid metabolism
